EMBL GEMs Pseudomonas yangmingensis DSM 24213: Glycine, serine, alanine, and threonine metabolism
Organism: Pseudomonas yangmingensis DSM 24213
3 reactions and 2 genes.
The model file names no subsystems; reactions are grouped by the subsystem or pathway that their identifiers have in BiGG, VMH, KEGG or MetaCyc, so a group may be only a fragment of its pathway.

reaction | equation | compartment | EC | gene rule | PMID
HSDx | L-Homoserine + NAD+ <-> L-Aspartate 4-semialdehyde + H+ + NADH | cytosol | 1.1.1.3 | WP_093471144.1 | -
L-allo-Threonine Aldolase | L-Allo-threonine -> Acetaldehyde + Glycine | cytosol | 4.1.2.5 | WP_093473436.1 | -
Threonine aldolase | L-Threonine -> Acetaldehyde + Glycine | cytosol | 4.1.2.5 | WP_093473436.1 | -